Fatty acid biosynthesis in Trichophyton violaceum

Class: Lipid metabolism. Proteins placed by automatic annotation (unreviewed entries).

Member: very-long-chain 3-oxoacyl-CoA reductase (EC 1.1.1.330). Genes: A7D00_6925 (A0A178FB51)
  a very-long-chain (3R)-3-hydroxyacyl-CoA + NADP(+) = a very-long-chain 3-oxoacyl-CoA + NADPH + H(+) [RHEA:48680]
